Vesicle trafficking > endocytic trafficking > Retromer-mediated protein recycling > BLOC-1 regulatory complex > component BLOS1
Gossypium hirsutum, MapMan bin assignment (PLAZA 5.0)

Identifier: 22.4.2.4.1
Parent bin: Vesicle trafficking > endocytic trafficking > Retromer-mediated protein recycling > BLOC-1 regulatory complex

Genes assigned to this bin (2):
- Gohir.D03G144300
- Gohir.A03G024200
